Selenocysteinyl-tRNA(Sec) biosynthesis in Vulpes vulpes

Class: Aminoacyl-tRNA biosynthesis. Proteins placed by automatic annotation (unreviewed entries).

Sub-pathway: L-seryl-tRNA(Sec) from L-serine and tRNA(Sec)
Step 1 of 1: serine--tRNA ligase (EC 6.1.1.11). Genes: SARS1 (A0A3Q7S886), SARS2 (A0A3Q7T8N6)
  tRNA(Sec) + L-serine + ATP = L-seryl-tRNA(Sec) + AMP + diphosphate + H(+) [RHEA:42580]
  tRNA(Ser) + L-serine + ATP = L-seryl-tRNA(Ser) + AMP + diphosphate + H(+) [RHEA:12292]
